Nucleotide metabolism > purines > extracellular ATP > apyrase (APY)
Brassica oleracea, MapMan bin assignment (PLAZA 5.0)

Identifier: 6.1.6.2
Parent bin: Nucleotide metabolism > purines > extracellular ATP

Genes assigned to this bin (3):
- BolC5t29955H
- BolC7t43869H
- BolC8t52140H
